Organism: Acinetobacter higginsii. Proteins placed by automatic annotation (unreviewed entries).

Member: glycerol-3-phosphate dehydrogenase [NAD(P)(+)] (EC 1.1.1.94); glycerol-3-phosphate dehydrogenase (NAD(+)) (EC 1.1.1.8). Genes: gpsA (F902_01956, N9RHZ8)
  sn-glycerol 3-phosphate + NAD(+) = dihydroxyacetone phosphate + NADH + H(+) [RHEA:11092]
  sn-glycerol 3-phosphate + NADP(+) = dihydroxyacetone phosphate + NADPH + H(+) [RHEA:11096]

Pathway: glycerophospholipid metabolism (membrane lipid metabolism) in Acinetobacter higginsii.
